Protein homeostasis > proteolysis > serine-type peptidase activities > chloroplast Clp-type protease complex > chaperone component ClpC
Oryza sativa Japonica Group, MapMan bin assignment (MapMan store resource 541)

Identifier: 19.4.2.9.4
Parent bin: Protein homeostasis > proteolysis > serine-type peptidase activities > chloroplast Clp-type protease complex

Genes assigned to this bin (4):
- LOC4350258 (chaperone protein ClpC3, chloroplastic-like)
- LOC4335702 (chaperone protein ClpC1, chloroplastic-like)
- LOC107277922 (chaperone protein ClpC4, chloroplastic)
- LOC4351828 (chaperone protein ClpC2, chloroplastic-like)
